UMP biosynthesis via de novo pathway in Helicobacter didelphidarum

Class: Pyrimidine metabolism. Proteins placed by automatic annotation (unreviewed entries).

Sub-pathway: (S)-dihydroorotate from bicarbonate
Step 1 of 3: carbamoyl-phosphate synthase (glutamine-hydrolyzing) (EC 6.3.5.5); glutaminase (EC 3.5.1.2). Genes: carA (CQA53_09375, A0A3D8IBI4)
  hydrogencarbonate + L-glutamine + 2 ATP + H2O = carbamoyl phosphate + L-glutamate + 2 ADP + phosphate + 2 H(+) [RHEA:18633]
  L-glutamine + H2O = L-glutamate + NH4(+) [RHEA:15889]
Step 1 of 3: carbamoyl-phosphate synthase (glutamine-hydrolyzing) (EC 6.3.5.5); carbamoyl-phosphate synthase (ammonia) (EC 6.3.4.16). Genes: carB (CQA53_06985, A0A3D8IIA6)
  hydrogencarbonate + L-glutamine + 2 ATP + H2O = carbamoyl phosphate + L-glutamate + 2 ADP + phosphate + 2 H(+) [RHEA:18633]
  hydrogencarbonate + NH4(+) + 2 ATP = carbamoyl phosphate + 2 ADP + phosphate + 2 H(+) [RHEA:18029]
Step 2 of 3: aspartate carbamoyltransferase (EC 2.1.3.2). Genes: pyrB (CQA53_08225, A0A3D8IF25)
  carbamoyl phosphate + L-aspartate = N-carbamoyl-L-aspartate + phosphate + H(+) [RHEA:20013]
Step 3 of 3: dihydroorotase (EC 3.5.2.3). Genes: pyrC (CQA53_00150, A0A3D8IQD2)
  (S)-dihydroorotate + H2O = N-carbamoyl-L-aspartate + H(+) [RHEA:24296]

Sub-pathway: orotate from (S)-dihydroorotate (quinone route)
Step 1 of 1: dihydroorotate dehydrogenase (quinone) (EC 1.3.5.2). Genes: CQA53_04585 (A0A3D8IN75)
  (S)-dihydroorotate + a quinone = orotate + a quinol [RHEA:30187]

Sub-pathway: UMP from orotate
Step 1 of 2: orotate phosphoribosyltransferase (EC 2.4.2.10). Genes: pyrE (CQA53_06395, A0A3D8IK52)
  orotidine 5'-phosphate + diphosphate = orotate + 5-phospho-alpha-D-ribose 1-diphosphate [RHEA:10380]
Step 2 of 2: orotidine-5'-phosphate decarboxylase (EC 4.1.1.23). Genes: pyrF (CQA53_08150, A0A3D8IGC0)
  orotidine 5'-phosphate + H(+) = UMP + CO2 [RHEA:11596]
